Coenzyme A biosynthesis in Brenneria corticis

Class: Cofactor biosynthesis. Proteins placed by automatic annotation (unreviewed entries).

Sub-pathway: CoA from (R)-pantothenate
Step 1 of 5: pantothenate kinase (EC 2.7.1.33). Genes: coaA (DDT56_24170, A0A2U1TIT0)
  (R)-pantothenate + ATP = (R)-4'-phosphopantothenate + ADP + H(+) [RHEA:16373]
Step 3 of 5: phosphopantothenoylcysteine decarboxylase (EC 4.1.1.36); phosphopantothenate--cysteine ligase (CTP) (EC 6.3.2.5). Genes: coaBC (DDT56_01570, A0A2U1UDM7)
  N-[(R)-4-phosphopantothenoyl]-L-cysteine + H(+) = (R)-4'-phosphopantetheine + CO2 [RHEA:16793]
  (R)-4'-phosphopantothenate + L-cysteine + CTP = N-[(R)-4-phosphopantothenoyl]-L-cysteine + CMP + diphosphate + H(+) [RHEA:19397]
Step 4 of 5: pantetheine-phosphate adenylyltransferase (EC 2.7.7.3). Genes: coaD (DDT56_01600, A0A2U1UDN9)
  (R)-4'-phosphopantetheine + ATP + H(+) = 3'-dephospho-CoA + diphosphate [RHEA:19801]
Step 5 of 5: dephospho-CoA kinase (EC 2.7.1.24). Genes: coaE (DDT56_09060, A0A2U1U5E6)
  3'-dephospho-CoA + ATP = ADP + CoA + H(+) [RHEA:18245]
